Trehalose biosynthesis in Actinomadura harenae

Class: Glycan biosynthesis. Proteins placed by automatic annotation (unreviewed entries).

Member: trehalose-phosphatase (EC 3.1.3.12). Genes: otsB (EBO15_16320, A0A3M2M8Q9)
  alpha,alpha-trehalose 6-phosphate + H2O = alpha,alpha-trehalose + phosphate [RHEA:23420]
Other members. Genes: treZ (EBO15_05225, A0A3M2MBZ0)
